# RNA processing > pre-mRNA splicing > spliceosome assembly and disassembly > RNA helicase activities > RNA helicase (Sub2)

Organism: Phyllostachys edulis
Source: MapMan bin assignment (PLAZA 5.0)

Genes assigned to this bin (4):
- PH02Gene16194
- PH02Gene30221
- PH02Gene33476
- PH02Gene45808

Identifier: 16.2.7.1.1
Parent bin: RNA processing > pre-mRNA splicing > spliceosome assembly and disassembly > RNA helicase activities
